A KEGG organism pathway
Organism: Muriicola soli (Prokaryotes > Bacteria > Bacteroidota > Muriicola)
Projected from a reference pathway through KEGG orthologs, so not all of it need apply to this organism.

Reactions
* 3-Dehydrosphinganine => Sphinganine. Sphinganine + NADP+ <=> 3-Dehydrosphinganine + NADPH + H+ (R02978, EC 1.1.1.102). Catalysed by 3-dehydrosphinganine reductase: EQY75_07235.
* Gangliotriaosylceramide-II3 sulfate => Lactosylceramide sulfate. Gangliotriaosylceramide-II3 sulfate + H2O <=> Lactosylceramide sulfate + N-Acetyl-D-galactosamine (R12963, EC 3.2.1.52). Catalysed by hexosaminidase: EQY75_08915.
* Globoside => alpha-D-Galactosyl-(1->4)-beta-D-galactosyl-(1->4)-beta-D-glucosyl-(1<->1)-ceramide. alpha-D-Galactosyl-(1->4)-beta-D-galactosyl-(1->4)-beta-D-glucosyl-(1<->1)-ceramide + N-Acetyl-D-galactosamine <=> Globoside + H2O (R04184, EC 3.2.1.52). Catalysed by hexosaminidase: EQY75_08915.
* N-Acetyl-D-galactosaminyl-(N-acetylneuraminyl)-D-galactosyl-D-glucosylceramide => GM3. N-Acetyl-D-galactosaminyl-(N-acetylneuraminyl)-D-galactosyl-D-glucosylceramide + H2O <=> GM3 + N-Acetyl-D-galactosamine (R04586, EC 3.2.1.52). Catalysed by hexosaminidase: EQY75_08915.
* GA2 => Lactosylceramide. GA2 + H2O <=> Lactosylceramide + N-Acetyl-D-galactosamine (R03492, EC 3.2.1.52). Catalysed by hexosaminidase: EQY75_08915.

Name of this pathway: Sphingolipid metabolism - Muriicola soli
KEGG pathway mur00600
Class: Metabolism > Lipid metabolism
